Organism: Streptomyces bingchenggensis BCW-1. Proteins placed by automatic annotation (unreviewed entries).

Sub-pathway: CDP-diacylglycerol from sn-glycerol 3-phosphate
Step 3 of 3: phosphatidate cytidylyltransferase (EC 2.7.7.41). Genes: cdsA (SBI_03447, D7CC49)
  a 1,2-diacyl-sn-glycero-3-phosphate + CTP + H(+) = a CDP-1,2-diacyl-sn-glycerol + diphosphate [RHEA:16229]

Pathway: CDP-diacylglycerol biosynthesis (phospholipid metabolism) in Streptomyces bingchenggensis BCW-1.
